Pathway: Tyrosine metabolism - Limosilactobacillus pontis
KEGG pathway lpon00350
Organism: Limosilactobacillus pontis (Prokaryotes > Bacteria > Bacilli > Limosilactobacillus)
Projected from a reference pathway through KEGG orthologs, so not all of it need apply to this organism.
Class: Metabolism > Amino acid metabolism

Reactions
- 4-Hydroxyphenylacetaldehyde => 4-Hydroxyphenylethanol. 4-Hydroxyphenylethanol + NAD+ <=> 4-Hydroxyphenylacetaldehyde + NADH + H+ (R04304, EC 1.1.1.90). Catalysed by aryl-alcohol dehydrogenase: LP475_00080.
- Succinate semialdehyde => Succinate. Succinate semialdehyde + NAD+ + H2O <=> Succinate + NADH + H+ (R00713, EC 1.2.1.16). Catalysed by succinate-semialdehyde dehydrogenase / glutarate-semialdehyde dehydrogenase: LP475_00910.
- Succinate semialdehyde => Succinate. Succinate semialdehyde + NADP+ + H2O <=> Succinate + NADPH + H+ (R00714, EC 1.2.1.16, 1.2.1.79). Catalysed by succinate-semialdehyde dehydrogenase / glutarate-semialdehyde dehydrogenase: LP475_00910.
- 3,4-Dihydroxyphenylethyleneglycol <=> 3,4-Dihydroxymandelaldehyde. 3,4-Dihydroxyphenylethyleneglycol + NAD+ <=> 3,4-Dihydroxymandelaldehyde + NADH + H+ (R04880, EC 1.1.1.1). Catalysed by acetaldehyde dehydrogenase / alcohol dehydrogenase: adhE (LP475_01785); alcohol dehydrogenase, propanol-preferring: adhP (LP475_01750), adhP (LP475_06785), LP475_07045.
